Isopentenyl diphosphate biosynthesis via DXP pathway in Acetomicrobium hydrogeniformans ATCC BAA-1850

Class: Isoprenoid biosynthesis. Proteins placed by automatic annotation (unreviewed entries).

Sub-pathway: isopentenyl diphosphate from 1-deoxy-D-xylulose 5-phosphate
Step 1 of 6: 1-deoxy-D-xylulose-5-phosphate reductoisomerase (EC 1.1.1.267). Genes: dxr (HMPREF1705_03382, A0A0T5XCS1)
  2-C-methyl-D-erythritol 4-phosphate + NADP(+) = 1-deoxy-D-xylulose 5-phosphate + NADPH + H(+) [RHEA:13717]
Step 4 of 6: 2-C-methyl-D-erythritol 2,4-cyclodiphosphate synthase (EC 4.6.1.12). Genes: ispF (HMPREF1705_03440, A0A0T5XE27)
  4-CDP-2-C-methyl-D-erythritol 2-phosphate = 2-C-methyl-D-erythritol 2,4-cyclic diphosphate + CMP [RHEA:23864]
Step 5 of 6: (E)-4-hydroxy-3-methylbut-2-enyl-diphosphate synthase (flavodoxin) (EC 1.17.7.3). Genes: ispG (HMPREF1705_03384, A0A0T5XCN7)
  (2E)-4-hydroxy-3-methylbut-2-enyl diphosphate + oxidized [flavodoxin] + H2O + 2 H(+) = 2-C-methyl-D-erythritol 2,4-cyclic diphosphate + reduced [flavodoxin] [RHEA:43604]
Step 6 of 6: 4-hydroxy-3-methylbut-2-enyl diphosphate reductase (EC 1.17.7.4). Genes: ispH (HMPREF1705_03399, A0A0T5XCP4)
  dimethylallyl diphosphate + 2 oxidized [2Fe-2S]-[ferredoxin] + H2O = (2E)-4-hydroxy-3-methylbut-2-enyl diphosphate + 2 reduced [2Fe-2S]-[ferredoxin] + 2 H(+) [RHEA:24825]
  isopentenyl diphosphate + 2 oxidized [2Fe-2S]-[ferredoxin] + H2O = (2E)-4-hydroxy-3-methylbut-2-enyl diphosphate + 2 reduced [2Fe-2S]-[ferredoxin] + 2 H(+) [RHEA:24488]
